A KEGG organism pathway
Organism: Aerophototrophica crusticola (Prokaryotes > Bacteria > Alphaproteobacteria > Aerophototrophica)
The steps and any description are KEGG's general ones. This genome's genes are matched to them by orthology.
Only part of this genome's gene assignments is listed here.

[Reaction sequence 1 (genes listed for only part of it)]
(1) L-Glutamate => L-Glutamyl-tRNA(Glu). Reaction R05578.
(2) L-Glutamyl-tRNA(Glu) => (S)-4-Amino-5-oxopentanoate. Reaction R04109.
(3) (S)-4-Amino-5-oxopentanoate => 5-Aminolevulinate. Reaction R02272.
(4) 5-Aminolevulinate => Porphobilinogen. 2 5-Aminolevulinate <=> Porphobilinogen + 2 H2O (R00036, EC 4.2.1.24). Catalysed by porphobilinogen synthase: hemB (HHL28_05705).
(5) Porphobilinogen => Hydroxymethylbilane. 4 Porphobilinogen + H2O <=> Hydroxymethylbilane + 4 Ammonia (R00084, EC 2.5.1.61). Catalysed by hydroxymethylbilane synthase: hemC (HHL28_09020).
(6) Hydroxymethylbilane => Uroporphyrinogen III. Reaction R03165.
(7) Uroporphyrinogen III => Coproporphyrinogen III. Reaction R03197.
(8) Coproporphyrinogen III => Protoporphyrinogen IX. Coproporphyrinogen III + Oxygen <=> Protoporphyrinogen IX + 2 CO2 + 2 H2O (R03220, EC 1.3.3.3). Catalysed by coproporphyrinogen III oxidase: hemF (HHL28_14880). Alternatively: Coproporphyrinogen III + 2 S-Adenosyl-L-methionine <=> Protoporphyrinogen IX + 2 CO2 + 2 L-Methionine + 2 5'-Deoxyadenosine (R06895, EC 1.3.98.3). Catalysed by oxygen-independent coproporphyrinogen III oxidase: hemN (HHL28_09140).
(9) Protoporphyrinogen IX => Protoporphyrin. Protoporphyrinogen IX + 3 Acceptor <=> Protoporphyrin + 3 Reduced acceptor (R12605, EC 1.3.99.-). Catalysed by protoporphyrinogen IX oxidase: hemJ (HHL28_00330).
(10) Protoporphyrin => Heme. Protoporphyrin + Fe2+ <=> Heme + 2 H+ (R00310, EC 4.98.1.1). Catalysed by protoporphyrin/coproporphyrin ferrochelatase: hemH (HHL28_15975).

[Reaction sequence 2 (genes listed for only part of it)]
(1) L-Glutamyl-tRNA(Glu) => (S)-4-Amino-5-oxopentanoate. Reaction R04109.
(2) (S)-4-Amino-5-oxopentanoate => 5-Aminolevulinate. Reaction R02272.
(3) 5-Aminolevulinate => Porphobilinogen. Reaction R00036 (hemB), as in step 4 of reaction sequence 1.
(4) Porphobilinogen => Hydroxymethylbilane. Reaction R00084 (hemC), as in step 5 of reaction sequence 1.
(5) Hydroxymethylbilane => Uroporphyrinogen III. Reaction R03165.
(6) Uroporphyrinogen III => Precorrin 2. 2 S-Adenosyl-L-methionine + Uroporphyrinogen III <=> 2 S-Adenosyl-L-homocysteine + Precorrin 2 (R03194, EC 2.1.1.107). Catalysed by uroporphyrin-III C-methyltransferase / precorrin-2 dehydrogenase / sirohydrochlorin ferrochelatase: cobA (HHL28_03110).
(7) Precorrin 2 => Sirohydrochlorin. Precorrin 2 + NAD+ <=> Sirohydrochlorin + NADH + H+ (R03947, EC 1.3.1.76). Catalysed by uroporphyrin-III C-methyltransferase / precorrin-2 dehydrogenase / sirohydrochlorin ferrochelatase: cobA.
(8) Sirohydrochlorin => Siroheme. Siroheme + 2 H+ <=> Fe2+ + Sirohydrochlorin (R02864, EC 4.99.1.4). Catalysed by uroporphyrin-III C-methyltransferase / precorrin-2 dehydrogenase / sirohydrochlorin ferrochelatase: cobA.

[Further reactions]
- Hydrogenobyrinate a,c diamide => Cob(II)yrinate a,c diamide. Hydrogenobyrinate a,c diamide + Cobalt ion + ATP + H2O <=> Cob(II)yrinate a,c diamide + Orthophosphate + ADP + H+ (R05227, EC 6.6.1.2). Catalysed by cobaltochelatase CobS: cobS (HHL28_15490); cobaltochelatase CobT: cobT (HHL28_15500).
- Dimethylbenzimidazole => N1-(5-Phospho-alpha-D-ribosyl)-5,6-dimethylbenzimidazole. Nicotinate D-ribonucleotide + Dimethylbenzimidazole <=> Nicotinate + N1-(5-Phospho-alpha-D-ribosyl)-5,6-dimethylbenzimidazole + H+ (R04148, EC 2.4.2.21). Catalysed by nicotinate-nucleotide--dimethylbenzimidazole phosphoribosyltransferase: cobT (HHL28_09065).
- Adenosine-GDP-cobinamide + alpha-Ribazole => Cobamide coenzyme. Cobamide coenzyme + GMP <=> Adenosine-GDP-cobinamide + alpha-Ribazole (R05223, EC 2.7.8.26). Catalysed by adenosylcobinamide-GDP ribazoletransferase: cobS (HHL28_09060).
- Coproporphyrin III => Fe-coproporphyrin III. Fe-coproporphyrin III + 2 H+ <=> Coproporphyrin III + Fe2+ (R11329, EC 4.99.1.9). Catalysed by protoporphyrin/coproporphyrin ferrochelatase: hemH.
- Glycine => 5-Aminolevulinate. Succinyl-CoA + Glycine <=> 5-Aminolevulinate + CoA + CO2 (R00830, EC 2.3.1.37). Catalysed by 5-aminolevulinate synthase: hemA (HHL28_08545), hemA (HHL28_15255).
- Protoporphyrin => Magnesium protoporphyrin. ATP + Protoporphyrin + Magnesium cation + H2O <=> ADP + Orthophosphate + Magnesium protoporphyrin + 2 H+ (R03877, EC 6.6.1.1). Catalysed by magnesium chelatase subunit I: bchI (HHL28_15135).
- Magnesium protoporphyrin monomethyl ester => 13(1)-Hydroxy-magnesium-protoporphyrin IX 13-monomethyl ester. Magnesium protoporphyrin monomethyl ester + NADPH + H+ + Oxygen <=> 13(1)-Hydroxy-magnesium-protoporphyrin IX 13-monomethyl ester + NADP+ + H2O (R06265, EC 1.14.13.81). Catalysed by magnesium-protoporphyrin IX monomethyl ester (oxidative) cyclase: acsF (HHL28_15265).
- 13(1)-Hydroxy-magnesium-protoporphyrin IX 13-monomethyl ester => 13(1)-Oxo-magnesium-protoporphyrin IX 13-monomethyl ester. 13(1)-Hydroxy-magnesium-protoporphyrin IX 13-monomethyl ester + NADPH + H+ + Oxygen <=> 13(1)-Oxo-magnesium-protoporphyrin IX 13-monomethyl ester + NADP+ + 2 H2O (R06266, EC 1.14.13.81). Catalysed by magnesium-protoporphyrin IX monomethyl ester (oxidative) cyclase: acsF.
- 13(1)-Oxo-magnesium-protoporphyrin IX 13-monomethyl ester => Divinylprotochlorophyllide. 13(1)-Oxo-magnesium-protoporphyrin IX 13-monomethyl ester + NADPH + H+ + Oxygen <=> Divinylprotochlorophyllide + NADP+ + 2 H2O (R06267, EC 1.14.13.81). Catalysed by magnesium-protoporphyrin IX monomethyl ester (oxidative) cyclase: acsF.
- Chlorophyllide => Chlorophyll a. Chlorophyllide + Phytyl diphosphate <=> Chlorophyll a + Diphosphate (R06284, EC 2.5.1.62). Catalysed by chlorophyll/bacteriochlorophyll a synthase: chlG (HHL28_15150).
- Chlorophyllide => 3-Vinylbacteriochlorophyllide a. Chlorophyllide + 2 Reduced ferredoxin + ATP + H2O + 2 H+ <=> 3-Vinylbacteriochlorophyllide a + 2 Oxidized ferredoxin + ADP + Orthophosphate (R09053, EC 1.3.7.15). Catalysed by 3,8-divinyl chlorophyllide a/chlorophyllide a reductase subunit Z: bchZ (HHL28_17350).
- 3-Vinylbacteriochlorophyllide a => 3-Hydroxyethylbacteriochlorophyllide a. 3-Vinylbacteriochlorophyllide a + H2O <=> 3-Hydroxyethylbacteriochlorophyllide a (R09054, EC 4.2.1.165). Catalysed by 3-vinyl bacteriochlorophyllide hydratase: bchF (HHL28_15320).
- Bacteriochlorophyllide b => Geranylgeranyl bacteriochlorophyllide b. Bacteriochlorophyllide b + Geranylgeranyl diphosphate <=> Geranylgeranyl bacteriochlorophyllide b + Diphosphate (R11517, EC 2.5.1.133). Catalysed by chlorophyll/bacteriochlorophyll a synthase: chlG.
- Bacteriochlorophyllide a => Geranylgeranyl bacteriochlorophyllide a. Geranylgeranyl diphosphate + Bacteriochlorophyllide a <=> Geranylgeranyl bacteriochlorophyllide a + Diphosphate (R11514, EC 2.5.1.133). Catalysed by chlorophyll/bacteriochlorophyll a synthase: chlG.
- Chlorophyllide => 3-Hydroxyethylchlorophyllide a. Chlorophyllide + H2O <=> 3-Hydroxyethylchlorophyllide a (R09059, EC 4.2.1.165). Catalysed by 3-vinyl bacteriochlorophyllide hydratase: bchF.
- 3-Hydroxyethylchlorophyllide a => 3-Hydroxyethylbacteriochlorophyllide a. 3-Hydroxyethylchlorophyllide a + 2 Reduced ferredoxin + ATP + H2O + 2 H+ <=> 3-Hydroxyethylbacteriochlorophyllide a + 2 Oxidized ferredoxin + ADP + Orthophosphate (R09060, EC 1.3.7.15). Catalysed by 3,8-divinyl chlorophyllide a/chlorophyllide a reductase subunit Z: bchZ.
- Chlorophyllide b => Chlorophyll b. Chlorophyllide b + Phytyl diphosphate <=> Chlorophyll b + Diphosphate (R09067, EC 2.5.1.62). Catalysed by chlorophyll/bacteriochlorophyll a synthase: chlG.
- Protochlorophyllide => Chlorophyllide. Chlorophyllide + Oxidized ferredoxin + 2 ADP + 2 Orthophosphate <=> Protochlorophyllide + Reduced ferredoxin + 2 ATP + 2 H2O (R06282, EC 1.3.7.7). Catalysed by light-independent protochlorophyllide reductase subunit L: HHL28_15300.

The pathway described above: Porphyrin metabolism - Aerophototrophica crusticola
KEGG pathway acru00860
Class: Metabolism > Metabolism of cofactors and vitamins
